Threonine and Lysine Metabolism in Nonlabens ulvanivorans PLR
Subsystem of EMBL GEMs Nonlabens ulvanivorans PLR, a genome-scale metabolic model of Nonlabens ulvanivorans PLR. It holds 11 reactions and 12 genes.
The model file names no subsystems; reactions are grouped by the subsystem or pathway that their identifiers have in BiGG, VMH, KEGG or MetaCyc, so a group may be only a fragment of its pathway.

- L-Aspartate + ATP ⇌ 4-Phospho-L-aspartate + ADP in the cytosol. Aspartate kinase (EC 2.7.2.4), encoded by WP_036578931.1 or WP_036582529.1.
- L-Aspartate 4-semialdehyde + Nicotinamide adenine dinucleotide phosphate + Phosphate ⇌ 4-Phospho-L-aspartate + H+ + Nicotinamide adenine dinucleotide phosphate - reduced in the cytosol. Aspartate-semialdehyde dehydrogenase (EC 1.2.1.11), encoded by WP_036583388.1.
- L-Allo-threonine + Nicotinamide adenine dinucleotide phosphate ⇌ L-2-Amino-3-oxobutanoate + H+ + Nicotinamide adenine dinucleotide phosphate - reduced in the cytosol. L-allo-threonine dehydrogenase (EC 1.1.1.381), encoded by WP_036583143.1.
- L-Homoserine + Nicotinamide adenine dinucleotide phosphate ⇌ L-Aspartate 4-semialdehyde + H+ + Nicotinamide adenine dinucleotide phosphate - reduced in the cytosol. Homoserine dehydrogenase (NADPH) (EC 1.1.1.3), encoded by WP_036582529.1.
- L-Aspartate 4-semialdehyde + Pyruvate → 2,3-Dihydrodipicolinate + H+ + 2 H2O in the cytosol. Dihydrodipicolinate synthase, encoded by WP_036584512.1.
- 2,3-Dihydrodipicolinate + H+ + Nicotinamide adenine dinucleotide phosphate - reduced → Nicotinamide adenine dinucleotide phosphate + 2,3,4,5-Tetrahydrodipicolinate in the cytosol. Dihydrodipicolinate reductase (NADPH) (EC 1.3.1.26), encoded by WP_036585471.1.
- H2O + Succinyl-CoA + 2,3,4,5-Tetrahydrodipicolinate → Coenzyme A + N-Succinyl-2-L-amino-6-oxoheptanedioate in the cytosol. Tetrahydrodipicolinate succinylase (EC 2.3.1.117), encoded by R1T42_RS00700 [WP_036581723_1] or WP_081866640.1.
- 2-Oxoglutarate + N-Succinyl-LL-2,6-diaminoheptanedioate ⇌ L-Glutamate + N-Succinyl-2-L-amino-6-oxoheptanedioate in the cytosol. Succinyldiaminopimelate transaminase (EC 2.6.1.17), encoded by WP_036582500.1.
- H2O + N-Succinyl-LL-2,6-diaminoheptanedioate → LL-2,6-Diaminoheptanedioate + Succinate in the cytosol. Succinyl-diaminopimelate desuccinylase (EC 3.5.1.18), encoded by WP_036580443.1.
- LL-2,6-Diaminoheptanedioate ⇌ Meso-2,6-Diaminoheptanedioate in the cytosol. Diaminopimelate epimerase (EC 5.1.1.7), encoded by WP_036581830.1.
- Meso-2,6-Diaminoheptanedioate + H+ → CO2 + L-Lysine in the cytosol. Diaminopimelate decarboxylase (EC 4.1.1.20), encoded by WP_036578985.1.

Genes: WP_036583388.1, WP_036578931.1, WP_036582529.1, WP_036583143.1, WP_036578985.1, WP_036581830.1, WP_036585471.1, WP_036584512.1, WP_036580443.1, WP_036582500.1, R1T42_RS00700, WP_081866640.1